One subsystem of EMBL GEMs Bartonella australis Aust NH1, a genome-scale metabolic model of Bartonella australis Aust NH1: 17 reactions and 12 genes.
The model file names no subsystems; reactions are grouped by the subsystem or pathway that their identifiers have in BiGG, VMH, KEGG or MetaCyc, so a group may be only a fragment of its pathway.

reaction | equation | compartment | EC | gene rule | PMID
3-deoxy -D-manno-octulosonic -acid 8-phosphate synthase | D-Arabinose 5-phosphate + H2O + Phosphoenolpyruvate → 3-Deoxy-D-manno-octulosonate 8-phosphate + Phosphate | cytosol | 2.5.1.55 | WP_015397882.1 | -
3-deoxy-manno-octulosonate-8-phosphatase | H2O + 3-Deoxy-D-manno-octulosonate 8-phosphate → 3-Deoxy-D-manno-2-octulosonate + Phosphate | cytosol | 3.1.3.45 | - | -
3-deoxy-manno-octulosonate cytidylyltransferase | CTP + 3-Deoxy-D-manno-2-octulosonate → CMP-3-deoxy-D-manno-octulosonate + Diphosphate | cytosol | 2.7.7.38 | WP_015397563.1 | -
3-deoxy-D-manno-octulosonic acid transferase | CMP-3-deoxy-D-manno-octulosonate + 2,3,2'3'-Tetrakis(beta-hydroxymyristoyl)-D-glucosaminyl-1,6-beta-D-glucosamine 1,4'-bisphosphate → CMP + H+ + KDO-lipid IV(A) | cytosol | 2.4.99.12 | WP_015397594.1 | -
3-deoxy-D-manno-octulosonic acid transferase | CMP-3-deoxy-D-manno-octulosonate + KDO-lipid IV(A) → CMP + H+ + KDO(2)-lipid IV(A) | cytosol | 2.4.99.13 | WP_015397594.1 | -
Endotoxin Synthesis (lauroyl transferase) | Dodecanoyl-ACP (n-C12:0ACP) + KDO(2)-lipid IV(A) → Acyl carrier protein + KDO(2)-lipid IV(A) with laurate | cytosol | 2.3.1.241 | WP_041582966.1 | -
UDP-N-acetylglucosamine acyltransferase | (R)-3-Hydroxytetradecanoyl-[acyl-carrier protein] + UDP-N-acetyl-D-glucosamine ⇌ Acyl carrier protein + UDP-3-O-(3-hydroxytetradecanoyl)-N-acetylglucosamine | cytosol | 2.3.1.129 | WP_015397938.1 or (WP_015397851.1 and WP_015397938.1) | -
UDP-3-O-acetylglucosamine deacetylase | H2O + UDP-3-O-(3-hydroxytetradecanoyl)-N-acetylglucosamine → Acetate + UDP-3-O-(3-hydroxytetradecanoyl)-D-glucosamine | cytosol | 3.5.1.108 | WP_015398216.1 | -
UDP-3-O-(3-hydroxymyristoyl)glucosamine acyltransferase | (R)-3-Hydroxytetradecanoyl-[acyl-carrier protein] + UDP-3-O-(3-hydroxytetradecanoyl)-D-glucosamine → Acyl carrier protein + H+ + UDP-2,3-bis(3-hydroxytetradecanoyl)glucosamine | cytosol | 2.3.1.191 | WP_015397936.1 | -
Lipid A disaccaride synthase | 2,3-Bis(3-hydroxytetradecanoyl)-beta-D-glucosaminyl 1-phosphate + UDP-2,3-bis(3-hydroxytetradecanoyl)glucosamine → H+ + Lipid A Disaccharide + UDP | cytosol | 2.4.1.182 | WP_015397940.1 | -
Tetraacyldisaccharide 4'kinase | ATP + Lipid A Disaccharide → ADP + H+ + 2,3,2'3'-Tetrakis(beta-hydroxymyristoyl)-D-glucosaminyl-1,6-beta-D-glucosamine 1,4'-bisphosphate | cytosol | 2.7.1.130 | WP_015397595.1 | -
UDP-sugar hydrolase | H2O + UDP-2,3-bis(3-hydroxytetradecanoyl)glucosamine → 2 H+ + 2,3-Bis(3-hydroxytetradecanoyl)-beta-D-glucosaminyl 1-phosphate + UMP | cytosol | 3.6.1.54 | - | -
Endotoxin Synthesis (myristoyl transferase) | KDO(2)-lipid IV(A) with laurate + Myristoyl-ACP (n-C14:0ACP) → Acyl carrier protein + KDO(2)-lipid (A) | cytosol | 2.3.1.243 | - | -
Lipid A transport via ABC system (periplasm) | ATP [cytosol] + H2O [cytosol] + KDO(2)-lipid (A) [cytosol] → ADP [cytosol] + H+ [cytosol] + Phosphate [cytosol] + KDO(2)-lipid (A) [periplasm] | several | - | WP_015397443.1 or WP_015398510.1 | -
Phosphoethanolamine transferase (c-C16:1) | KDO(2)-lipid (A) + Phosphatidylethanolamine (dihexadec-9enoyl, n-C16:1) → 1,2-Diacyl-sn-glycerol (dihexadec-9-enoyl, n-C16:1) + Phosphoethanolamine KDO(2)-lipid (A) | periplasm | - | - | -
Phosphoethanolamine lipid A transport via vector (periplasm to extracellular) | Phosphoethanolamine KDO(2)-lipid (A) [periplasm] → Phosphoethanolamine KDO(2)-lipid (A) [extracellular space] | several | - | - | -
Phosphoethanolamine transferase (c-C16:1) | KDO(2)-lipid (A) + Phosphatidylethanolamine (dioctadec-11-enoyl, n-C18:1) → 1,2-Diacyl-sn-glycerol (dioctadec-11-enoyl, n-C18:1) + Phosphoethanolamine KDO(2)-lipid (A) | periplasm | - | - | -

Subsystem: Lipopolysaccharide Biosynthesis / Recycling